Gut microbiome atlas model msp_1199: Nitrogen metabolism
Organism: unclassified Clostridiales 5 (metagenomic species pangenome msp_1199)
4 reactions.
The model file names no subsystems; reactions are grouped by the subsystem or pathway that their identifiers have in BiGG, VMH, KEGG or MetaCyc, so a group may be only a fragment of its pathway.

1. Carbonic acid hydro-lyase (rxn00102), EC 4.2.1.1
   H+ + H2CO3 <-> H2O + CO2  (cytosol)

2. ATP:carbamate phosphotransferase (rxn01016), EC 2.7.2.2
   ADP + Carbamoylphosphate -> ATP + H+ + Carbamate  (cytosol)

3. Ferrocytochrome-c:oxygen oxidoreductase (rxn00567), EC 1.7.2.1
   2 H+ + Nitrite + Cytochrome c2+ -> H2O + Cytochrome c3+ + NO  (cytosol)

4. ammonia:ferricytochrome-c oxidoreductase (rxn03978), EC 1.7.2.2
   2 H2O + NH3 + 6 Cytochrome c3+ -> 8 H+ + Nitrite + 6 Cytochrome c2+  (cytosol)